Pathway: Carbapenem biosynthesis - Bacteroides nordii
KEGG pathway bno00332
Organism: Bacteroides nordii (Prokaryotes > Bacteria > Bacteroidota > Bacteroides)
Genes are placed on KEGG's reference pathway by orthology. The organism may not use every step.
Class: Metabolism > Biosynthesis of other secondary metabolites

Carbapenems are broad-spectrum beta-lactam antibiotics, which are often considered as the antibiotics of last resort. A naturally occurring carbapenem, thienamycin, was first discovered in Streptomyces cattleya. This diagram shows how a simple carbapenem, carbapenem-3-carboxylate, is synthesized from malonyl-CoA and pyrroline-5-carboxylate. For structurally complex carbapenems, such as thienamycin, olivanic acid, epi-thienamycin and carbapenems of the OA-6129 group, uncertainty remains about the mechanism and timing for the inversion of the C-5 carbapenam bridgehead, the desaturation of the C-2/C-3 bond and the attachment of the C-2 and C-6 side chains.

Reactions
* L-Glutamate => L-Glutamyl 5-phosphate. ATP + L-Glutamate <=> ADP + L-Glutamyl 5-phosphate (R00239, EC 2.7.2.11). Catalysed by glutamate 5-kinase: proB (K8P02_20660).
* L-Glutamyl 5-phosphate => L-Glutamate 5-semialdehyde. L-Glutamate 5-semialdehyde + Orthophosphate + NADP+ <=> L-Glutamyl 5-phosphate + NADPH + H+ (R03313, EC 1.2.1.41). Catalysed by glutamate-5-semialdehyde dehydrogenase: K8P02_20655.
